# Solute transport > carrier-mediated transport > choline transporter (CHER/CTL1)

Organism: Hordeum vulgare
Source: MapMan bin assignment (PLAZA 5.0)

Genes assigned to this bin (2):
- Horvu_MOREX_2H01G767500
- Horvu_MOREX_7H01G452200

Identifier: 24.2.25
Parent bin: Solute transport > carrier-mediated transport
